Pathway: Thiamine metabolism - Actomonas lomoniglobus
KEGG pathway slom00730
Organism: Actomonas lomoniglobus (Prokaryotes > Bacteria > Verrucomicrobiota > Actomonas)
Projected from a reference pathway through KEGG orthologs, so not all of it need apply to this organism.
Class: Metabolism > Metabolism of cofactors and vitamins

## Reactions
  Thiamin monophosphate => Thiamin diphosphate. ATP + Thiamin monophosphate <=> ADP + Thiamin diphosphate (R00617, EC 2.7.4.16). Catalysed by thiamine-monophosphate kinase: thiL (PXH66_04420).
  Thiamin monophosphate => Thiamine. Thiamin monophosphate + H2O <=> Thiamine + Orthophosphate (R02135, EC 3.1.3.100). Catalysed by ribosome biogenesis GTPase / thiamine phosphate phosphatase: rsgA (PXH66_19940).
  Thiamin diphosphate => Thiamin monophosphate. Thiamin diphosphate + H2O <=> Thiamin monophosphate + Orthophosphate (R00615, EC 3.6.1.-). Catalysed by ribosome biogenesis GTPase / thiamine phosphate phosphatase: rsgA.
  Thiamin diphosphate => Thiamin triphosphate. Thiamin diphosphate + ADP <=> Thiamin triphosphate + AMP (R11319, EC 2.7.4.3). Catalysed by adenylate kinase: PXH66_02080.
  D-Glyceraldehyde 3-phosphate + Pyruvate => 1-Deoxy-D-xylulose 5-phosphate. Pyruvate + D-Glyceraldehyde 3-phosphate <=> 1-Deoxy-D-xylulose 5-phosphate + CO2 (R05636, EC 2.2.1.7). Catalysed by 1-deoxy-D-xylulose-5-phosphate synthase: dxs (PXH66_10690).
  [Enzyme]-cysteine + L-Cysteine => [Enzyme]-S-sulfanylcysteine. [Enzyme]-cysteine + L-Cysteine <=> [Enzyme]-S-sulfanylcysteine + L-Alanine (R07460, EC 2.8.1.7). Catalysed by cysteine desulfurase: PXH66_12925.
